Organism: Larkinella punicea. Proteins placed by automatic annotation (unreviewed entries).

Sub-pathway: D-glyceraldehyde 3-phosphate and glycerone phosphate from D-glucose
Step 2 of 4: glucose-6-phosphate isomerase (EC 5.3.1.9). Genes: pgi (DUE52_04220, A0A368JV34)
  alpha-D-glucose 6-phosphate = beta-D-fructose 6-phosphate [RHEA:11816]
Step 3 of 4: 6-phosphofructokinase (EC 2.7.1.11). Genes: pfkA (DUE52_20800, A0A368JKG8), pfkA (DUE52_06350, A0A368JVJ3)
  beta-D-fructose 6-phosphate + ATP = beta-D-fructose 1,6-bisphosphate + ADP + H(+) [RHEA:16109]
Step 4 of 4: fructose-bisphosphate aldolase (EC 4.1.2.13). Genes: DUE52_15450 (A0A368JPD9)
  beta-D-fructose 1,6-bisphosphate = D-glyceraldehyde 3-phosphate + dihydroxyacetone phosphate [RHEA:14729]

Sub-pathway: D-glyceraldehyde 3-phosphate from glycerone phosphate
Step 1 of 1: triose-phosphate isomerase (EC 5.3.1.1). Genes: tpiA (DUE52_24065, A0A368JL77)
  D-glyceraldehyde 3-phosphate = dihydroxyacetone phosphate [RHEA:18585]

Sub-pathway: pyruvate from D-glyceraldehyde 3-phosphate
Step 2 of 5: phosphoglycerate kinase (EC 2.7.2.3). Genes: pgk (DUE52_11440, A0A368JPA1)
  (2R)-3-phosphoglycerate + ATP = (2R)-3-phospho-glyceroyl phosphate + ADP [RHEA:14801]
Step 3 of 5: phosphoglycerate mutase (2,3-diphosphoglycerate-dependent) (EC 5.4.2.11); phosphoglycerate mutase (2,3-diphosphoglycerate-independent) (EC 5.4.2.12). Genes: gpmI (DUE52_12510, A0A368JNC9)
  (2R)-2-phosphoglycerate = (2R)-3-phosphoglycerate [RHEA:15901]
Step 4 of 5: phosphopyruvate hydratase (EC 4.2.1.11). Genes: eno (DUE52_12535, A0A368JRF2)
  (2R)-2-phosphoglycerate = phosphoenolpyruvate + H2O [RHEA:10164]
Step 5 of 5: pyruvate kinase (EC 2.7.1.40). Genes: pyk (DUE52_00430, A0A368JUU3)
  pyruvate + ATP = phosphoenolpyruvate + ADP + H(+) [RHEA:18157]

Pathway: glycolysis (carbohydrate degradation) in Larkinella punicea.
